Pyrimidine degradation in Halosimplex rubrum R27

Genome GCF_013415885.1 (Euryarchaeota); 5 of 7 orthologous groups present.

- SsuD, Pyrimidine monooxygenase RutA (COG2141; EC 1.14.99.46): HZS55_RS00690 (WP_179909854.1, 336 aa), HZS55_RS02155 (WP_179910122.1, 320 aa), HZS55_RS14650 (WP_179908338.1, 318 aa), HZS55_RS16640 (WP_179908694.1, 360 aa), HZS55_RS16670 (WP_179908700.1, 335 aa), HZS55_RS21225 (WP_179909526.1, 342 aa), HZS55_RS22285 (WP_179909719.1, 308 aa)
- PncA, Ureidoacrylate amidohydrolase (COG1335; EC 3.5.1.110): HZS55_RS06655 (WP_179910927.1, 193 aa), HZS55_RS20985 (WP_179909481.1, 190 aa)
- RidA, Enamine deaminase RidA (COG0251; EC 3.5.99.10): HZS55_RS03430 (WP_179910347.1, 125 aa), HZS55_RS16050 (WP_179908586.1, 128 aa)
- NfnB, Malonic semialdehyde reductase (COG0778; EC 1.1.1.298): HZS55_RS18150 (WP_246308295.1, 231 aa)
- YdfG, 3-hydroxy acid dehydrogenase (COG4221; 1.1.1.298;EC 1.1.1.381): HZS55_RS08840 (WP_179911321.1, 247 aa), HZS55_RS20290 (WP_179909358.1, 228 aa)
Not found in this genome: RutF (COG1853), UraA (COG2233)
